Protein translocation > endoplasmic reticulum > co-translational insertion system > SRP (signal recognition particle) receptor complex > component SR-beta
Aquilegia oxysepala, MapMan bin assignment (PLAZA 5.0)

Identifier: 23.3.1.2.2
Parent bin: Protein translocation > endoplasmic reticulum > co-translational insertion system > SRP (signal recognition particle) receptor complex

Genes assigned to this bin (2):
- Aqoxy3G02886
- Aqoxy6G00029
